Alanine, aspartate and glutamate metabolism - Corynebacterium aquatimens
KEGG pathway caqm00250
Organism: Corynebacterium aquatimens (Prokaryotes > Bacteria > Actinomycetota > Corynebacterium)
Derived from the reference map by orthology, which does not show that the pathway is active here.
Class: Metabolism > Amino acid metabolism

Reactions:
* Succinate semialdehyde => Succinate. Succinate semialdehyde + NAD+ + H2O <=> Succinate + NADH + H+ (R00713, EC 1.2.1.16). Catalysed by succinate-semialdehyde dehydrogenase / glutarate-semialdehyde dehydrogenase: gabD1 (CAQUA_00425), gabD2 (CAQUA_06365).
* Succinate semialdehyde => Succinate. Succinate semialdehyde + NADP+ + H2O <=> Succinate + NADPH + H+ (R00714, EC 1.2.1.16, 1.2.1.79). Catalysed by succinate-semialdehyde dehydrogenase / glutarate-semialdehyde dehydrogenase: gabD1, gabD2.
* L-Glutamate <=> Ammonia + 2-Oxoglutarate. L-Glutamate + NADP+ + H2O <=> 2-Oxoglutarate + Ammonia + NADPH + H+ (R00248, EC 1.4.1.4). Catalysed by glutamate dehydrogenase (NADP+): gdhA (CAQUA_04215).
* L-Glutamate => L-Glutamine. ATP + L-Glutamate + Ammonia <=> ADP + Orthophosphate + L-Glutamine (R00253, EC 6.3.1.2). Catalysed by glutamine synthetase: glnA1 (CAQUA_03595), glnA2 (CAQUA_03665).
* L-Glutamine => Ammonia + L-Glutamate. L-Glutamine + H2O <=> L-Glutamate + Ammonia (R00256, EC 3.5.1.2, 6.3.5.5). Catalysed by carbamoyl-phosphate synthase large subunit: carB (CAQUA_05340); carbamoyl-phosphate synthase small subunit: carA (CAQUA_05335); phosphoribosylformylglycinamidine synthase subunit PurQ / glutaminase: purQ (CAQUA_02140).
* L-Glutamine => Carbamoyl phosphate. 2 ATP + L-Glutamine + HCO3- + H2O <=> 2 ADP + Orthophosphate + L-Glutamate + Carbamoyl phosphate (R00575, EC 6.3.5.5). Catalysed by carbamoyl-phosphate synthase large subunit: carB; carbamoyl-phosphate synthase small subunit: carA.
* L-Glutamine => D-Glucosamine 6-phosphate. L-Glutamine + D-Fructose 6-phosphate <=> L-Glutamate + D-Glucosamine 6-phosphate (R00768, EC 2.6.1.16). Catalysed by glutamine---fructose-6-phosphate transaminase (isomerizing): glmS (CAQUA_09615).
* L-Glutamine => 5-Phosphoribosylamine. 5-Phosphoribosylamine + Diphosphate + L-Glutamate <=> L-Glutamine + 5-Phospho-alpha-D-ribose 1-diphosphate + H2O (R01072, EC 2.4.2.14). Catalysed by amidophosphoribosyltransferase: purF (CAQUA_02160).
* L-Alanine <=> Pyruvate. L-Alanine + 2-Oxoglutarate <=> Pyruvate + L-Glutamate (R00258, EC 2.6.1.2). Catalysed by alanine-synthesizing transaminase: alaA (CAQUA_10500).
* L-Asparagine => L-Aspartate. L-Asparagine + H2O <=> L-Aspartate + Ammonia (R00485, EC 3.5.1.1). Catalysed by L-asparaginase: ansB (CAQUA_03995).
* L-Aspartate => Fumarate. L-Aspartate <=> Fumarate + Ammonia (R00490, EC 4.3.1.1). Catalysed by aspartate ammonia-lyase: aspA (CAQUA_05740).
* L-Aspartate <=> L-Asparagine. ATP + L-Aspartate + L-Glutamine + H2O <=> AMP + Diphosphate + L-Asparagine + L-Glutamate (R00578, EC 6.3.5.4). Catalysed by asparagine synthase (glutamine-hydrolysing): asnB (CAQUA_03775).
* L-Aspartate => N6-(1,2-Dicarboxyethyl)-AMP. GTP + IMP + L-Aspartate <=> GDP + Orthophosphate + N6-(1,2-Dicarboxyethyl)-AMP (R01135, EC 6.3.4.4). Catalysed by adenylosuccinate synthase: purA (CAQUA_10080).
* N6-(1,2-Dicarboxyethyl)-AMP => Fumarate. N6-(1,2-Dicarboxyethyl)-AMP <=> Fumarate + AMP (R01083, EC 4.3.2.2). Catalysed by adenylosuccinate lyase: purB (CAQUA_02090).
* L-Aspartate => N-Carbamoyl-L-aspartate. Carbamoyl phosphate + L-Aspartate <=> Orthophosphate + N-Carbamoyl-L-aspartate (R01397, EC 2.1.3.2). Catalysed by aspartate carbamoyltransferase catalytic subunit: pyrB (CAQUA_05325).
* L-Aspartate => N-(L-Arginino)succinate. ATP + L-Citrulline + L-Aspartate <=> AMP + Diphosphate + N-(L-Arginino)succinate (R01954, EC 6.3.4.5). Catalysed by argininosuccinate synthase: argG (CAQUA_06105).
* N-(L-Arginino)succinate => Fumarate. N-(L-Arginino)succinate <=> Fumarate + L-Arginine (R01086, EC 4.3.2.1). Catalysed by argininosuccinate lyase: argH (CAQUA_06100).
